A KEGG organism pathway
Organism: Thauera sinica (Prokaryotes > Bacteria > Betaproteobacteria > Thauera)
The steps and any description are KEGG's general ones. This genome's genes are matched to them by orthology.

[Reactions]
  4-Maleylacetoacetate <=> 4-Fumarylacetoacetate (R03181, EC 5.2.1.2). Catalysed by maleylacetoacetate isomerase: maiA (CCZ27_17035).
  4-Fumarylacetoacetate => Fumarate + Acetoacetate. Acetoacetate + Fumarate <=> 4-Fumarylacetoacetate + H2O (R01364, EC 3.7.1.2). Catalysed by fumarylacetoacetate (FAA) hydrolase: CCZ27_16580, CCZ27_17040.
  Lactoyl-CoA => (S)-Lactate. Lactoyl-CoA + Acetate <=> (S)-Lactate + Acetyl-CoA (R05508, EC 2.8.3.1). Catalysed by propionate CoA-transferase: CCZ27_17810, CCZ27_21055.
  Acrylamide => Acrylic acid. Acrylic acid + Ammonia <=> Acrylamide + H2O (R05551, EC 3.5.1.4). Catalysed by amidase: CCZ27_20545, CCZ27_20815.
  3-Vinylcatechol => 2-Hydroxy-6-oxoocta-2,4,7-trienoate. 3-Vinylcatechol + Oxygen <=> 2-Hydroxy-6-oxoocta-2,4,7-trienoate (R05404, EC 1.13.11.2). Catalysed by catechol 2,3-dioxygenase: CCZ27_04560, CCZ27_10810, CCZ27_16265.
  2-Hydroxy-6-oxoocta-2,4,7-trienoate => Acrylic acid + 2-Hydroxy-2,4-pentadienoate. 2-Hydroxy-6-oxoocta-2,4,7-trienoate + H2O <=> 2-Hydroxy-2,4-pentadienoate + Acrylic acid (R05362, EC 3.7.1.9). Catalysed by 2-hydroxymuconate-semialdehyde hydrolase: CCZ27_04595, CCZ27_20840.
  Phenylacetaldehyde => Phenylacetic acid. Phenylacetaldehyde + NAD+ + H2O <=> Phenylacetic acid + NADH + H+ (R02536, EC 1.2.1.39). Catalysed by phenylacetaldehyde dehydrogenase: CCZ27_00415, CCZ27_01440.
  2-Phenylacetamide => Phenylacetic acid. 2-Phenylacetamide + H2O <=> Phenylacetic acid + Ammonia (R02540, EC 3.5.1.4). Catalysed by amidase: CCZ27_20545, CCZ27_20815.

This pathway is Styrene degradation - Thauera sinica.
KEGG pathway thk00643
Class: Metabolism > Xenobiotics biodegradation and metabolism
